Propanoate metabolism in Macaca mulatta
Subsystem of 9544 (GEMsforTrophicLevels), a genome-scale metabolic model of Macaca mulatta. It holds 19 reactions and 40 genes.

reaction | equation | compartment | EC | gene rule | PMID
HMR_0153 | ATP + CoA + propanoate -> AMP + PPi + propanoyl-CoA | cytosol | 6.2.1.17, 6.2.1.1, 3.1.2.2 | ACSS3 or ACSS2 or ACSS1 | 11013297, 10843999, 11150295, 1924964, 2009071, 7341659
HMR_4331 | AMP + H+ + propanoyl-CoA <-> CoA + propinol adenylate | cytosol | 6.2.1.17, 6.2.1.1 | ACSS3 or ACSS2 or ACSS1 | 10843999, 1924964, 2009071, 2884217, 7341659
HMR_8078 | H2O + OAA + propanoyl-CoA -> 2-methylcitrate + CoA + H+ | cytosol | - | - | -
HMR_3800 | 2-oxobutyrate + CoA + NAD+ -> CO2 + NADH + propanoyl-CoA | mitochondria | 1.2.7.2 | (ENSMMUG00000014346 or ENSMMUG00000052114) and BCKDHB and DLD and DBT | 2649080, 283398, 3718468, 9381974
HMR_3212 | FAD + propanoyl-CoA -> acrylyl-CoA + FADH2 | mitochondria | 1.3.99.3 | ACADSB or ACAD9 or ACAD8 or ACADM or ENSMMUG00000008336 or ACADS or ACAD11 | -
HMR_3797 | AMP + PPi + propanoyl-CoA <-> ATP + CoA + propanoate | mitochondria | 6.2.1.17 | ACSS3 or ACSS2 or ACSS1 | 10843999, 11150295, 1924964, 2009071, 7341659
HMR_4460 | ATP + H+ + propanoate <-> PPi + propinol adenylate | mitochondria | 6.2.1.1, 6.2.1.17 | ACSS3 or ACSS2 or ACSS1 | 10843999, 1924964, 2009071, 2884217, 7341659
HMR_4459 | ATP + H+ + propanoate -> PPi + propinol adenylate | cytosol | 6.2.1.1, 6.2.1.17 | ACSS3 or ACSS2 or ACSS1 | 10843999, 1924964, 2009071, 2884217, 7341659
HMR_4464 | acetoacetate + H+ -> acetone + CO2 | mitochondria | 4.1.1.4 | - | 4076528, 4624981, 963888
HMR_4741 | 3-hydroxypropionyl-CoA + H2O -> CoA + H+ + hydracrylate | mitochondria | 3.1.2.4 | HIBCH | 10989434, 8188708, 8824301
HMR_4497 | hydracrylate + NAD+ -> 3-oxopropanoate + H+ + NADH | mitochondria | 1.1.1.59 | DHCR24 | 13672942
HMR_4282 | 3-oxopropanoate + CoA + NAD+ -> acetyl-CoA + CO2 + NADH | mitochondria | 1.2.1.18, 1.2.1.27 | ALDH6A1 | 10989432, 1527093, 2768248, 4285894
3-Oxopropionyl Coenzyme A:NAD+ Oxidoreductase | 2 H+ + malonyl-CoA + NADPH <-> H2O + NADP+ + 3-oxopropionyl-CoA | mitochondria | - | - | -
HMR 9804 | 3-hydroxypropionyl-CoA + NADP+ <-> H+ + NADPH + 3-oxopropionyl-CoA | mitochondria | 1.1.1.- | ADH5 or HSD17B8 or RDH10 or HSD11B2 or CTBP1 or WWOX or SDR42E2 or ENSMMUG00000013098 or SDR16C5 or RDH12 or CBR4 or MDH1B or HSD17B11 or BDH2 or SDR42E1 or HSD11B1L or DHRS2 or ENSMMUG00000022322 or HSD17B14 or HSD3B7 or SDR9C7 or RDH13 | -
3-Hydroxypropionate Dehydrogenase | NAD+ + hydracrylate <-> H+ + NADH + 3-oxopropanoate | cytosol | 1.1.1.59 | - | 4507604
Acetate Coenzyme A Ligase (ADP-Forming) | ATP + CoA + propanoate -> ADP + Pi + propanoyl-CoA | cytosol | 6.2.1.13 | ACSS2 | 10843999
2-Methylisocitrate Dehydratase | H2O + (Z)-But-2-Ene-1,2,3-Tricarboxylate <-> (2S,3R)-3-Hydroxybutane-1,2,3-Tricarboxylate | cytosol | 4.2.1.99 | - | 7675781, 856801
Formation of 2-Methyl-3-Oxo-Valerate | H2O + 2-Methyl-3-Oxo-Valeryl Coenzyme A -> CoA + H+ + 2-Methyl-3-Oxo-Valerate | mitochondria | - | - | -
Formation of 2-Methyl-3-Hydroxy-Valerate | H+ + NADH + 2-Methyl-3-Oxo-Valerate <-> NAD+ + 2-Methyl-3-Hydroxy-Valerate | cytosol | - | - | -

Genes: ACSS3, ACSS2, ACSS1, ACADSB, ACAD9, ACAD8, ACADM, ENSMMUG00000008336, ACADS, ACAD11, ENSMMUG00000014346, ENSMMUG00000052114, BCKDHB, DLD, DBT, ALDH6A1, DHCR24, HIBCH, ADH5, HSD17B8, RDH10, HSD11B2, CTBP1, WWOX, SDR42E2, ENSMMUG00000013098, SDR16C5, RDH12, CBR4, MDH1B, HSD17B11, BDH2, SDR42E1, HSD11B1L, DHRS2, ENSMMUG00000022322, HSD17B14, HSD3B7, SDR9C7, RDH13